Organism: Thermogutta terrifontis. Proteins placed by automatic annotation (unreviewed entries).

Other members. Genes: THTE_0683 (A0A286RBF2), THTE_2344 (A0A286RG62)

Pathway: UDP-alpha-D-xylose biosynthesis (nucleotide-sugar biosynthesis) in Thermogutta terrifontis.
